A KEGG organism pathway
Organism: Microbacterium triticisoli (Prokaryotes > Bacteria > Actinomycetota > Microbacterium)
Genes are placed on KEGG's reference pathway by orthology. The organism may not use every step.
Only part of this genome's gene assignments is listed here.

Reactions:
* (2S,3R)-3-Hydroxybutane-1,2,3-tricarboxylate <=> Succinate. (2S,3R)-3-Hydroxybutane-1,2,3-tricarboxylate <=> Pyruvate + Succinate (R00409, EC 4.1.3.30). Catalysed by isocitrate/methylisocitrate lyase: aceA (OED01_03610); methylisocitrate lyase: prpB (OED01_01650).
* Propanoyl phosphate <=> Propanoyl-CoA. Propanoyl-CoA + Orthophosphate <=> Propanoyl phosphate + CoA (R00921, EC 2.3.1.8). Catalysed by phosphate acetyltransferase: pta (OED01_03865).
* Thiamin diphosphate + 2-Oxobutanoate => 2-(alpha-Hydroxypropyl)thiamine diphosphate. 2-Oxobutanoate + Thiamin diphosphate <=> 2-(alpha-Hydroxypropyl)thiamine diphosphate + CO2 (R10996, EC 1.2.4.4). Catalysed by 2-oxoisovalerate dehydrogenase E1 component subunit alpha: pdhA (OED01_00300), pdhA (OED01_08570).
* 2-(alpha-Hydroxypropyl)thiamine diphosphate + Enzyme N6-(lipoyl)lysine <=> Enzyme N6-(S-propyldihydrolipoyl)lysine + Thiamin diphosphate (R10997, EC 1.2.4.4). Catalysed by 2-oxoisovalerate dehydrogenase E1 component subunit alpha: pdhA.
* Enzyme N6-(dihydrolipoyl)lysine => Enzyme N6-(lipoyl)lysine. Enzyme N6-(dihydrolipoyl)lysine + NAD+ <=> Enzyme N6-(lipoyl)lysine + NADH + H+ (R07618, EC 1.8.1.4). Catalysed by dihydrolipoyl dehydrogenase: lpdA (OED01_07585), lpdA (OED01_10030).
* beta-Alanine <=> 3-Oxopropanoate. beta-Alanine + 2-Oxoglutarate <=> 3-Oxopropanoate + L-Glutamate (R00908, EC 2.6.1.19). Catalysed by 4-aminobutyrate aminotransferase / (S)-3-amino-2-methylpropionate transaminase / 5-aminovalerate transaminase: gabT (OED01_03630).
* Succinate <=> Succinyl-CoA. ATP + Succinate + CoA <=> ADP + Orthophosphate + Succinyl-CoA (R00405, EC 6.2.1.5). Catalysed by succinyl-CoA synthetase alpha subunit: sucD (OED01_11825); succinyl-CoA synthetase beta subunit: sucC (OED01_11830).

The pathway described above: Propanoate metabolism - Microbacterium triticisoli
KEGG pathway mimz00640
Class: Metabolism > Carbohydrate metabolism

Modules complete in this genome:
* Methylcitrate cycle (M00982)
